Malonyl-CoA biosynthesis in Halalkalibacter wakoensis JCM 9140

Class: Lipid metabolism. Proteins placed by automatic annotation (unreviewed entries).

Sub-pathway: malonyl-CoA from acetyl-CoA
Step 1 of 1: biotin carboxylase (EC 6.3.4.14). Genes: JCM9140_543 (W4PXY9)
  N(6)-biotinyl-L-lysyl-[protein] + hydrogencarbonate + ATP = N(6)-carboxybiotinyl-L-lysyl-[protein] + ADP + phosphate + H(+) [RHEA:13501]
Step 1 of 1: acetyl-CoA carboxytransferase (EC 2.1.3.15). Genes: accD (JCM9140_4306, W4Q7Z3), accA (JCM9140_4307, W4Q8U9)
  N(6)-carboxybiotinyl-L-lysyl-[protein] + acetyl-CoA = N(6)-biotinyl-L-lysyl-[protein] + malonyl-CoA [RHEA:54728]
